One subsystem of EMBL GEMs Leptospira biflexa serovar Patoc strain Patoc 1 Paris, a genome-scale metabolic model of Leptospira biflexa serovar Patoc strain Patoc 1 Paris: 56 reactions and 2 genes.
The model file names no subsystems; reactions are grouped by the subsystem or pathway that their identifiers have in BiGG, VMH, KEGG or MetaCyc, so a group may be only a fragment of its pathway.

reaction | equation | compartment | EC | gene rule | PMID
Acetate transport via diffusion (extracellular to periplasm) | Acetate [extracellular space] <=> Acetate [periplasm] | several | - | WP_012389602.1 or WP_012390084.1 | -
GlcNAc-anhMurNAc transport via diffusion (extracellular to periplasm) | N-Acetyl-D-glucosamine(anhydrous)N-Acetylmuramic acid [extracellular space] <=> N-Acetyl-D-glucosamine(anhydrous)N-Acetylmuramic acid [periplasm] | several | - | - | -
Arsenite transport via diffusion (extracellular to periplasm) | Arsenite [extracellular space] <=> Arsenite [periplasm] | several | - | - | -
L-aspartate transport via diffusion (extracellular to periplasm) | L-Aspartate [extracellular space] <=> L-Aspartate [periplasm] | several | - | - | -
Butyrate transport via diffusion (extracellular to periplasm) | Butyrate (n-C4:0) [extracellular space] <=> Butyrate (n-C4:0) [periplasm] | several | - | WP_012389602.1 or WP_012390084.1 | -
Calcium (Ca+2) transport via diffusion (extracellular to periplasm) | Calcium [extracellular space] <=> Calcium [periplasm] | several | 3.6.3.8 | WP_012389602.1 or WP_012390084.1 | -
Cadmium (Cd+2) transport via diffusion (extracellular to periplasm) | Cadmium [extracellular space] <=> Cadmium [periplasm] | several | - | WP_012389602.1 or WP_012390084.1 | -
Chloride (Cl-1) transport via diffusion (extracellular to periplasm) | Chloride [extracellular space] <=> Chloride [periplasm] | several | - | WP_012389602.1 or WP_012390084.1 | -
CO2 transport via diffusion (extracellular to periplasm) | CO2 [extracellular space] <=> CO2 [periplasm] | several | - | WP_012389602.1 or WP_012390084.1 | -
Cobalt (Co+2) transport via diffusion (extracellular to periplasm) | Co2+ [extracellular space] <=> Co2+ [periplasm] | several | - | WP_012389602.1 or WP_012390084.1 | -
Copper (Cu+2) transport via diffusion (extracellular to periplasm) | Cu2+ [extracellular space] <=> Cu2+ [periplasm] | several | - | WP_012389602.1 or WP_012390084.1 | -
D-Alanine transport via diffusion (extracellular to periplasm) | D-Alanine [extracellular space] <=> D-Alanine [periplasm] | several | - | - | -
Ethanol transport via diffusion (extracellular to periplasm) | Ethanol [extracellular space] <=> Ethanol [periplasm] | several | - | WP_012389602.1 or WP_012390084.1 | -
Iron (II) transport via diffusion (extracellular to periplasm) | Fe2+ [extracellular space] <=> Fe2+ [periplasm] | several | - | WP_012389602.1 or WP_012390084.1 | -
Iron (III) transport via diffusion (extracellular to periplasm) | Fe3+ [extracellular space] <=> Fe3+ [periplasm] | several | - | WP_012389602.1 or WP_012390084.1 | -
Formate transport via diffusion (extracellular to periplasm) | Formate [extracellular space] <=> Formate [periplasm] | several | - | WP_012389602.1 or WP_012390084.1 | -
D-glucose 1-phosphate transport via diffusion | D-Glucose 1-phosphate [extracellular space] <=> D-Glucose 1-phosphate [periplasm] | several | - | - | -
Glycero-3-phosphoethanolamine transport via diffusion (extracellular to periplasm) | Sn-Glycero-3-phosphoethanolamine [extracellular space] <=> Sn-Glycero-3-phosphoethanolamine [periplasm] | several | - | - | -
Glycerophoglycerol transport via diffusion (extracellular to periplasm) | Glycerophosphoglycerol [extracellular space] <=> Glycerophosphoglycerol [periplasm] | several | - | - | -
D-galactose 1-phosphate transport via diffusion (extracellular to periplasm) | Alpha-D-Galactose 1-phosphate [extracellular space] <=> Alpha-D-Galactose 1-phosphate [periplasm] | several | - | - | -
D-galactose transport via diffusion (extracellular to periplasm) | D-Galactose [extracellular space] <=> D-Galactose [periplasm] | several | - | - | -
D-gluconate transport via diffusion (extracellular to periplasm) | D-Gluconate [extracellular space] <=> D-Gluconate [periplasm] | several | - | - | -
D-glucuronat transport via diffusion (extracellular to periplasm) | D-Glucuronate [extracellular space] <=> D-Glucuronate [periplasm] | several | - | WP_012389602.1 or WP_012390084.1 | -
Glycerol transport via diffusion (extracellular to periplasm) | Glycerol [extracellular space] <=> Glycerol [periplasm] | several | - | WP_012389602.1 or WP_012390084.1 | -
H2O transport via diffusion (extracellular to periplasm) | H2O [extracellular space] <=> H2O [periplasm] | several | - | WP_012389602.1 or WP_012390084.1 (can also be spontaneous) | -
Hydrogen transport via diffusion (extracellular to periplasm) | H2 [extracellular space] <=> H2 [periplasm] | several | - | WP_012389602.1 or WP_012390084.1 | -
Proton transport via diffusion (extracellular to periplasm) | H+ [extracellular space] <=> H+ [periplasm] | several | - | WP_012389602.1 or WP_012390084.1 | -
Hypoxanthine transport via diffusion (extracellular to periplasm) | Hypoxanthine [extracellular space] <=> Hypoxanthine [periplasm] | several | - | WP_012389602.1 or WP_012390084.1 | -
L-isoleucine transport via diffusion (extracellular to periplasm) | L-Isoleucine [extracellular space] <=> L-Isoleucine [periplasm] | several | - | WP_012389602.1 or WP_012390084.1 | -
Inositol transport via diffusion (extracellular to periplasm) | Myo-Inositol [extracellular space] <=> Myo-Inositol [periplasm] | several | - | - | -
Potassium transport via diffusion (extracellular to periplasm) | Potassium [extracellular space] <=> Potassium [periplasm] | several | - | WP_012389602.1 or WP_012390084.1 | -
L-leucine transport via diffusion (extracellular to periplasm) | L-Leucine [extracellular space] <=> L-Leucine [periplasm] | several | - | WP_012389602.1 or WP_012390084.1 | -
Melibiose transport via diffusion (extracellular to periplasm) | Melibiose [extracellular space] <=> Melibiose [periplasm] | several | - | - | -
Methanol transport via diffusion (extracellular to periplasm) | Methanol [extracellular space] <=> Methanol [periplasm] | several | - | WP_012389602.1 or WP_012390084.1 | -
Magnesium (Mg+2) transport via diffusion (extracellular to periplasm) | Magnesium [extracellular space] <=> Magnesium [periplasm] | several | - | WP_012389602.1 or WP_012390084.1 | -
Manganese (Mn+2) transport via diffusion (extracellular to periplasm) | Mn2+ [extracellular space] <=> Mn2+ [periplasm] | several | - | WP_012389602.1 or WP_012390084.1 | -
Molybdate transport via diffusion (extracellular to periplasm) | Molybdate [extracellular space] <=> Molybdate [periplasm] | several | - | WP_012389602.1 or WP_012390084.1 | -
Nitrious oxide transport via diffusion (extracellular to periplasm) | Nitrous oxide [extracellular space] <=> Nitrous oxide [periplasm] | several | - | - | -
Sodium transport via diffusion (extracellular to periplasm) | Sodium [extracellular space] <=> Sodium [periplasm] | several | - | WP_012389602.1 or WP_012390084.1 | -
Ammonia transport via diffusion (extracellular to periplasm) | Ammonium [extracellular space] <=> Ammonium [periplasm] | several | - | WP_012389602.1 or WP_012390084.1 (can also be spontaneous) | -
Nickel transport via diffusion (extracellular to periplasm) | Nickel [extracellular space] <=> Nickel [periplasm] | several | - | WP_012389602.1 or WP_012390084.1 | -
Nitrite transport via diffusion (extracellular to periplasm) | Nitrite [extracellular space] <=> Nitrite [periplasm] | several | - | WP_012389602.1 or WP_012390084.1 | -
Nitrate transport via diffusion (extracellular to periplasm) | Nitrate [extracellular space] <=> Nitrate [periplasm] | several | - | WP_012389602.1 or WP_012390084.1 | -
Phosphate transport via diffusion (extracellular to periplasm) | Phosphate [extracellular space] <=> Phosphate [periplasm] | several | - | WP_012389602.1 or WP_012390084.1 | -
Propionate transport via diffusion | Propionate (n-C3:0) [extracellular space] <=> Propionate (n-C3:0) [periplasm] | several | - | WP_012389602.1 or WP_012390084.1 | -
L-Prolinylglycine transport via diffusion (extracellular to periplasm) | L-Prolinylglycine [extracellular space] <=> L-Prolinylglycine [periplasm] | several | - | - | -
Putrescine transport via diffusion (extracellular to periplasm) | Putrescine [extracellular space] <=> Putrescine [periplasm] | several | - | - | -
Pyridoxamine transport via diffusion (extracellular) | Pyridoxamine [extracellular space] <=> Pyridoxamine [periplasm] | several | - | - | -
Pyruvate transport via diffusion (extracellular to periplasm) | Pyruvate [extracellular space] <=> Pyruvate [periplasm] | several | - | WP_012389602.1 or WP_012390084.1 | -
Sulfite transport via diffusion (extracellular to periplasm) | Sulfite [extracellular space] <=> Sulfite [periplasm] | several | - | WP_012389602.1 or WP_012390084.1 | -
Sulfate transport via diffusion (extracellular to periplasm) | Sulfate [extracellular space] <=> Sulfate [periplasm] | several | - | WP_012389602.1 or WP_012390084.1 | -
D-tartrate transport via diffusion (extracellular to periplasm) | D-tartrate [extracellular space] <=> D-tartrate [periplasm] | several | - | - | -
Taurine transport via diffusion (extracellular to periplasm) | Taurine [extracellular space] <=> Taurine [periplasm] | several | - | WP_012389602.1 or WP_012390084.1 | -
Thiosulfate transport via diffusion (extracellular to periplasm) | Thiosulfate [extracellular space] <=> Thiosulfate [periplasm] | several | - | WP_012389602.1 or WP_012390084.1 | -
L-valine transport via diffusion (extracellular to periplasm) | L-Valine [extracellular space] <=> L-Valine [periplasm] | several | - | WP_012389602.1 or WP_012390084.1 | -
Zinc (Zn+2) transport via diffusion (extracellular to periplasm) | Zinc [extracellular space] <=> Zinc [periplasm] | several | - | WP_012389602.1 or WP_012390084.1 | -

Subsystem: Transport, Outer Membrane Porin